# TNF signaling pathway - Physeter macrocephalus (sperm whale)
KEGG pathway pcad04668
Organism: Physeter macrocephalus (sperm whale) (Eukaryotes > Animals > Mammals > Artiodactyla)
The steps and any description are KEGG's general ones. This genome's genes are matched to them by orthology.
Class: Environmental Information Processing > Signal transduction

Tumor necrosis factor (TNF), as a critical cytokine, can induce a wide range of intracellular signal pathways including apoptosis and cell survival as well as inflammation and immunity. Activated TNF is assembled to a homotrimer and binds to its receptors (TNFR1, TNFR2) resulting in the trimerization of TNFR1 or TNFR2. TNFR1 is expressed by nearly all cells and is the major receptor for TNF (also called TNF-alpha). In contrast, TNFR2 is expressed in limited cells such as CD4 and CD8 T lymphocytes, endothelial cells, microglia, oligodendrocytes, neuron subtypes, cardiac myocytes, thymocytes and human mesenchymal stem cells. It is the receptor for both TNF and LTA (also called TNF-beta). Upon binding of the ligand, TNFR mediates the association of some adaptor proteins such as TRADD or TRAF2, which in turn initiate recruitment of signal transducers. TNFR1 signaling induces activation of many genes, primarily controlled by two distinct pathways, NF-kappa B pathway and the MAPK cascade, or apoptosis and necroptosis. TNFR2 signaling activates NF-kappa B pathway including PI3K-dependent NF-kappa B pathway and JNK pathway leading to survival.

Interactions and regulation (reference wiring, genes placed by orthology)
* Key: -> activation, -| inhibition, => induced expression, =| repressed expression, --- binding, -+- dissociation, ..> indirect effect, -/- lost interaction, ... state change.
* TNF -> TNFRSF1A
* TNFRSF1A -> TRADD
* TNFRSF1A -+- BAG4
* TRAF2/TRAF5 -> MAP3K7; MAP3K14; BIRC3/BIRC2
* BIRC3/BIRC2 ubiquitinates RIPK1
* RIPK1 -> IKBKG/114485485 [IKBKG]
* MAP3K7 phosphorylates MAP2K4/MAP2K7, MAP2K3/MAP2K6 and IKBKB
* MAP2K3/MAP2K6 phosphorylates MAPK12 group (MAPK12, MAPK11, MAPK14, MAPK13)
* MAPK12 group -> CEBPB
* MAPK12 group ..> RPS6KA5/RPS6KA4
* RPS6KA5/RPS6KA4 -> CREB1 group (CREB1, CREB3L2, CREB3L4, CREB3L1, CREB3L3, CREB3, ATF2, ATF4, CREB5, ATF6B, 102986837 [ATF2])
* MAP2K4/MAP2K7 phosphorylates MAPK9/MAPK10/MAPK8
* MAPK9/MAPK10/MAPK8 ..> JUN/FOS
* MAPK9/MAPK10/MAPK8 -> ITCH (phosphorylation)
* ITCH -| CFLAR
* CFLAR -| CASP8/CASP10
* CASP8/CASP10 -> CASP7; CASP3
* IKBKB phosphorylates NFKBIA
* NFKBIA -+- RELA/NFKB1
* RELA/NFKB1 => CFLAR
* MAP3K14 phosphorylates CHUK
* MAP3K5 -> MAP2K4/MAP2K7
* MAP3K8 -> MAP2K4/MAP2K7
* MAP3K8 phosphorylates MAP2K1
* MAP2K1 phosphorylates MAPK1/MAPK3
* MAPK1/MAPK3 ..> RPS6KA5/RPS6KA4
* ADAM17 --- RHBDF1/RHBDF2
* RHBDF1/RHBDF2 --- FRMD8
* RIPK1 --- RIPK3
* RIPK3 phosphorylates MLKL
* MLKL -> PGAM5
* RIPK1 -> 102973514 [FADD]/112067437 [FADD] (phosphorylation)
* 102973514 [FADD]/112067437 [FADD] -> CASP8/CASP10
* PGAM5 -> DNM1L (dephosphorylation)
* TNF/LTA -> TNFRSF1B
* TNFRSF1B -> TRAF2; 102982845 [DAB2IP]
* TNFRSF1B -> IRF1 (indirect effect)
* TRAF2 -> PIK3CB group (PIK3CB, PIK3CD, PIK3CA, PIK3R3, PIK3R1, PIK3R2); MAP3K14; BIRC3/BIRC2
* MAP3K14 phosphorylates IKBKG group (IKBKG, IKBKB, CHUK, 114485485 [IKBKG])
* IKBKG group phosphorylates NFKBIA
* PIK3CB group ..> AKT3/AKT1/102990087 [AKT] (phosphorylation)
* BIRC3/BIRC2 -> RIPK1
* RIPK1 -> MAP2K3
* MAP2K3 phosphorylates MAPK12 group
* 102982845 [DAB2IP] ..> MAPK9/MAPK10/MAPK8
* MAPK9/MAPK10/MAPK8 phosphorylates JUN
* IRF1 => IFNB1

Genes
* CSF2 (102973226): granulocyte-macrophage colony-stimulating factor [K05427]
* 102973514: FAS-associated death domain protein [K02373]
* IL18R1 (102973670): interleukin-18 receptor 1 isoform X1 [K05173]
* NFKBIA (102973672): NF-kappa-B inhibitor alpha [K04734]
* JAG1 (102974158): protein jagged-1 isoform X1 [K06052]
* CASP7 (102974187): caspase-7 [K04397; EC 3.4.22.60]
* RELA (102974198): transcription factor p65 isoform X1 [K04735]
* CSF1 (102974293): macrophage colony-stimulating factor 1 isoform X5 [K05453]
* ATF2 (102974369): LOW QUALITY PROTEIN: cyclic AMP-dependent transcription factor ATF-2 [K04450]
* TRAF3 (102974816): TNF receptor-associated factor 3 [K03174]
* CREB3L2 (102975387): cyclic AMP-responsive element-binding protein 3-like protein 2 isoform X1 [K09048]
* JUN (102975458): transcription factor Jun [K04448]
* PIK3R3 (102975555): phosphatidylinositol 3-kinase regulatory subunit gamma [K02649]
* CCL5 (102975625): C-C motif chemokine 5 [K12499]
* CEBPB (102975832): CCAAT/enhancer-binding protein beta [K10048]
* IKBKB (102976706): inhibitor of nuclear factor kappa-B kinase subunit beta [K07209; EC 2.7.11.10]
* BCL3 (102976757): B-cell lymphoma 3 protein [K09258]
* RPS6KA4 (102976767): ribosomal protein S6 kinase alpha-4 isoform X1 [K16510; EC 2.7.11.1]
* RIPK3 (102976899): LOW QUALITY PROTEIN: receptor-interacting serine/threonine-protein kinase 3 [K08847; EC 2.7.11.1]
* MAP3K5 (102976909): mitogen-activated protein kinase kinase kinase 5 isoform X1 [K04426; EC 2.7.11.25]
* AKT3 (102976971): RAC-gamma serine/threonine-protein kinase isoform X3 [K04456; EC 2.7.11.1]
* PIK3CB (102977108): phosphatidylinositol 4,5-bisphosphate 3-kinase catalytic subunit beta isoform [K00922; EC 2.7.1.153]
* MAPK9 (102977417): mitogen-activated protein kinase 9 isoform X1 [K04440; EC 2.7.11.24]
* MAPK12 (102977531): mitogen-activated protein kinase 12 isoform X3 [K04441; EC 2.7.11.24]
* CHUK (102977668): inhibitor of nuclear factor kappa-B kinase subunit alpha isoform X2 [K04467; EC 2.7.11.10]
* CASP3 (102977692): caspase-3 [K02187; EC 3.4.22.56]
* MMP9 (102977941): matrix metalloproteinase-9 [K01403; EC 3.4.24.35]
* IL15 (102977947): interleukin-15 isoform X1 [K05433]
* MAPK11 (102977994): mitogen-activated protein kinase 11 isoform X1 [K04441; EC 2.7.11.24]
* MAP2K3 (102978047): dual specificity mitogen-activated protein kinase kinase 3 isoform X3 [K04432; EC 2.7.12.2]
* ATF6B (102978131): LOW QUALITY PROTEIN: cyclic AMP-dependent transcription factor ATF-6 beta [K09049]
* SOCS3 (102978137): suppressor of cytokine signaling 3 [K04696]
* XIAP (102978378): E3 ubiquitin-protein ligase XIAP isoform X1 [K04725; EC 2.3.2.27]
* ADAM17 (102978565): disintegrin and metalloproteinase domain-containing protein 17 isoform X1 [K06059; EC 3.4.24.86]
* LIF (102978572): leukemia inhibitory factor [K05419]
* PIK3CD (102978952): phosphatidylinositol 4,5-bisphosphate 3-kinase catalytic subunit delta isoform [K00922; EC 2.7.1.153]
* 102979086: vascular cell adhesion molecule 1 [K06527]
* TRAF1 (102979844): TNF receptor-associated factor 1 [K03172]
* IL6 (102980126): interleukin-6 [K05405]
* 102980255: C-X-C motif chemokine 5/6 [K05506]
* VEGFD (102980523): vascular endothelial growth factor D [K05449]
* TNFRSF1A (102980613): tumor necrosis factor receptor superfamily member 1A isoform X1 [K03158]
* IKBKG (102980964): NF-kappa-B essential modulator [K07210]
* NFKB1 (102981135): nuclear factor NF-kappa-B p105 subunit isoform X1 [K02580]
* 102981375: C-X-C motif chemokine 1/2/3 [K05505]
* AKT1 (102981524): RAC-alpha serine/threonine-protein kinase isoform X1 [K04456; EC 2.7.11.1]
* CFLAR (102981647): CASP8 and FADD-like apoptosis regulator isoform X1 [K04724]
* BIRC3 (102981700): baculoviral IAP repeat-containing protein 3 [K16060]
* BIRC2 (102981991): baculoviral IAP repeat-containing protein 2 isoform X1 [K16060]
* MAP2K6 (102982175): dual specificity mitogen-activated protein kinase kinase 6 isoform X2 [K04433; EC 2.7.12.2]
* 102982314: C-X-C motif chemokine 1/2/3 [K05505]
* FOS (102982453): protein c-Fos [K04379]
* PTGS2 (102982708): prostaglandin G/H synthase 2 [K11987; EC 1.14.99.1]
* 102982845: disabled homolog 2-interacting protein [K19901]
* IRF1 (102982890): interferon regulatory factor 1 isoform X1 [K09444]
* ITCH (102982983): E3 ubiquitin-protein ligase Itchy homolog isoform X1 [K05632; EC 2.3.2.26]
* TNF (102983069): tumor necrosis factor [K03156]
* TNFRSF1B (102983071): tumor necrosis factor receptor superfamily member 1B isoform X1 [K05141]
* 102983506: stromelysin-1 [K01394; EC 3.4.24.17]
* TAB1 (102983590): TGF-beta-activated kinase 1 and MAP3K7-binding protein 1 isoform X3 [K04403]
* LTA (102983830): lymphotoxin-alpha [K05468]
* ATF4 (102984157): cyclic AMP-dependent transcription factor ATF-4 [K04374]
* MAPK1 (102984305): mitogen-activated protein kinase 1 [K04371; EC 2.7.11.24]
* MAPK10 (102984741): mitogen-activated protein kinase 10 [K04440; EC 2.7.11.24]
* FAS (102985097): tumor necrosis factor receptor superfamily member 6 isoform X1 [K04390]
* CREB5 (102985635): cyclic AMP-responsive element-binding protein 5 isoform X3 [K09047]
* RIPK1 (102985812): receptor-interacting serine/threonine-protein kinase 1 [K02861; EC 2.7.11.1]
* PGAM5 (102985978): serine/threonine-protein phosphatase PGAM5, mitochondrial isoform X1 [K15637; EC 3.1.3.16]
* TRADD (102986061): tumor necrosis factor receptor type 1-associated DEATH domain protein isoform X1 [K03171]
* CREB3L4 (102986078): cyclic AMP-responsive element-binding protein 3-like protein 4 isoform X3 [K09048]
* PIK3CA (102986098): phosphatidylinositol 4,5-bisphosphate 3-kinase catalytic subunit alpha isoform [K00922; EC 2.7.1.153]
* 102986673: interferon gamma inducible protein 47 [K17072]
* 102986837: LOW QUALITY PROTEIN: cyclic AMP-dependent transcription factor ATF-2-like [K04450]
* TRAF5 (102986959): TNF receptor-associated factor 5 [K09849]
* CREB3L1 (102987194): cyclic AMP-responsive element-binding protein 3-like protein 1 [K09048]
* FRMD8 (102987525): FERM domain-containing protein 8 isoform X1 [K23972]
* MMP14 (102987825): matrix metalloproteinase-14 [K07763; EC 3.4.24.80]
* CASP8 (102988082): caspase-8 isoform X1 [K04398; EC 3.4.22.61]
* MAP3K8 (102988471): mitogen-activated protein kinase kinase kinase 8 [K04415; EC 2.7.11.25]
* ICAM1 (102988478): intercellular adhesion molecule 1 [K06490]
* MAPK3 (102989074): mitogen-activated protein kinase 3 [K04371; EC 2.7.11.24]
* CREB1 (102989082): cyclic AMP-responsive element-binding protein 1 isoform X1 [K05870]
* MAPK14 (102989111): mitogen-activated protein kinase 14 isoform X1 [K04441; EC 2.7.11.24]
* RPS6KA5 (102989152): ribosomal protein S6 kinase alpha-5 isoform X1 [K04445; EC 2.7.11.1]
* CASP10 (102989304): caspase-10 isoform X1 [K04400; EC 3.4.22.63]
* MLKL (102989423): LOW QUALITY PROTEIN: mixed lineage kinase domain-like protein [K08849; EC 2.7.11.1]
* CCL20 (102989522): C-C motif chemokine 20 isoform X1 [K14625]
* VEGFC (102989984): vascular endothelial growth factor C isoform X2 [K05449]
* 102990067: C-C motif chemokine 2 [K14624]
* 102990087: RAC-beta serine/threonine-protein kinase [K04456; EC 2.7.11.1]
* IFNB1 (102990155): interferon beta [K05415]
* EDN1 (102990236): endothelin-1 [K16366]
* RHBDF1 (102990282): inactive rhomboid protein 1 isoform X1 [K27588]
* MAPK13 (102990302): mitogen-activated protein kinase 13 isoform X3 [K04441; EC 2.7.11.24]
* PIK3R1 (102991192): phosphatidylinositol 3-kinase regulatory subunit alpha isoform X2 [K02649]
* CYLD (102991203): ubiquitin carboxyl-terminal hydrolase CYLD isoform X1 [K08601; EC 3.4.19.12]
* MAP3K14 (102991269): mitogen-activated protein kinase kinase kinase 14 [K04466; EC 2.7.11.25]
* TNFAIP3 (102991611): tumor necrosis factor alpha-induced protein 3 isoform X1 [K11859; EC 3.4.19.12]
* MAP2K7 (102991774): dual specificity mitogen-activated protein kinase kinase 7 isoform X3 [K04431; EC 2.7.12.2]
* PIK3R2 (102991779): phosphatidylinositol 3-kinase regulatory subunit beta [K02649]
* MAP2K1 (102992191): dual specificity mitogen-activated protein kinase kinase 1 [K04368; EC 2.7.12.2]
* NOD2 (102992305): LOW QUALITY PROTEIN: nucleotide-binding oligomerization domain-containing protein 2 [K10165]
* CX3CL1 (102992483): fractalkine isoform X2 [K05508]
* BAG4 (102992944): BAG family molecular chaperone regulator 4 isoform X1 [K09558]
* JUNB (102993107): transcription factor JunB [K09028]
* CXCL10 (102993287): C-X-C motif chemokine 10 [K12671]
* RHBDF2 (102993352): inactive rhomboid protein 2 isoform X1 [K27588]
* MAP2K4 (102993818): dual specificity mitogen-activated protein kinase kinase 4 isoform X1 [K04430; EC 2.7.12.2]
* IL1B (102994188): interleukin-1 beta [K04519]
* CREB3L3 (102994621): cyclic AMP-responsive element-binding protein 3-like protein 3 isoform X2 [K09048]
* DNM1L (102994647): dynamin-1-like protein isoform X3 [K17065; EC 3.6.5.5]
* TAB3 (102995606): TGF-beta-activated kinase 1 and MAP3K7-binding protein 3 [K12793]
* MAP3K7 (102995727): mitogen-activated protein kinase kinase kinase 7 isoform X1 [K04427; EC 2.7.11.25]
* SELE (102995870): E-selectin [K06494]
* TRAF2 (102996185): TNF receptor-associated factor 2 isoform X1 [K03173; EC 2.3.2.27]
* MAPK8 (102996353): mitogen-activated protein kinase 8 isoform X3 [K04440; EC 2.7.11.24]
* TAB2 (102996495): TGF-beta-activated kinase 1 and MAP3K7-binding protein 2 isoform X1 [K04404]
* VCAM1 (102996805): vascular cell adhesion protein 1 [K06527]
* 112062060: C-X-C motif chemokine 1/2/3 [K05505]
* 112067437: FAS-associated death domain protein [K02373]
* 114485485: NF-kappa-B essential modulator-like isoform X1 [K07210]
* CREB3 (129391322): cyclic AMP-responsive element-binding protein 3 [K09048]

Related pathways
* MAPK signaling pathway; NF-kappa B signaling pathway; Ubiquitin mediated proteolysis; PI3K-Akt signaling pathway; Apoptosis
